Organism: Oryza punctata
Source: PlantRegMap
Method: promoter scan with the factor's binding motif, no further support

Genes with the motif in their promoter (299):
OPUNC05G13690, EPlOPUG00000003632, EPlOPUG00000002404, OPUNC11G17130, OPUNC11G12450, EPlOPUG00000005076, OPUNC07G03770, OPUNC10G05340, OPUNC08G02730, OPUNC12G11940, OPUNC07G19600, OPUNC06G15850, EPlOPUG00000002595, OPUNC06G05320, OPUNC12G08530, OPUNC10G00020, OPUNC12G03640, OPUNC04G05400, OPUNC10G06940, OPUNC08G13100, OPUNC07G23550, EPlOPUG00000004303, OPUNC01G16330, OPUNC06G12650, OPUNC03G38700,
OPUNC02G30470, OPUNC04G18890, OPUNC02G12250, OPUNC11G02020, OPUNC10G11870, OPUNC01G20880, OPUNC08G06830, OPUNC10G05430, OPUNC02G34510, OPUNC05G07560, OPUNC01G21160, OPUNC05G15690, EPlOPUG00000000816, OPUNC04G00540, OPUNC11G16080, EPlOPUG00000002990, OPUNC07G11820, OPUNC06G00440, OPUNC01G22470, OPUNC11G06110, OPUNC04G18830, OPUNC08G21220, OPUNC04G19840, OPUNC05G01220, OPUNC12G11650,
OPUNC01G05840, EPlOPUG00000003584, OPUNC06G15700, OPUNC11G08110, OPUNC01G37280, OPUNC08G04690, OPUNC11G18300, OPUNC11G06440, OPUNC06G22670, OPUNC02G12130, OPUNC08G02960, OPUNC09G07920, OPUNC02G01160, OPUNC01G42320, OPUNC06G12520, OPUNC09G06110, OPUNC07G18940, OPUNC07G05510, OPUNC10G07160, OPUNC11G10130, EPlOPUG00000000430, OPUNC04G25400, OPUNC10G15350, EPlOPUG00000000149, OPUNC11G02840,
OPUNC03G23180, EPlOPUG00000001034, EPlOPUG00000004169, OPUNC07G11540, OPUNC08G19870, EPlOPUG00000001553, OPUNC12G11640, OPUNC02G11870, OPUNC08G17690, OPUNC03G28810, OPUNC02G06930, OPUNC01G05260, OPUNC06G05930, OPUNC03G35830, EPlOPUG00000000407, EPlOPUG00000000817, OPUNC04G08420, EPlOPUG00000002328, OPUNC06G12890, OPUNC11G16710, OPUNC06G06740, OPUNC12G08480, OPUNC02G33420, OPUNC07G17470, OPUNC08G01570,
EPlOPUG00000003216, OPUNC08G15930, OPUNC02G34660, OPUNC03G34160, OPUNC04G19250, EPlOPUG00000000446, OPUNC01G12290, EPlOPUG00000004808, EPlOPUG00000001686, OPUNC11G06390, OPUNC03G05480, OPUNC08G05540, OPUNC08G16190, OPUNC10G16430, OPUNC07G11530, EPlOPUG00000004686, OPUNC08G11230, OPUNC06G06610, OPUNC01G13870, OPUNC11G17420, OPUNC12G17490, OPUNC04G24260, OPUNC11G02130, OPUNC10G16510, OPUNC11G09970,
EPlOPUG00000000713, OPUNC01G03200, EPlOPUG00000000526, OPUNC09G09600, OPUNC12G17880, OPUNC02G19850, OPUNC05G08310, EPlOPUG00000000452, OPUNC11G08200, OPUNC05G12330, OPUNC08G01870, EPlOPUG00000002586, EPlOPUG00000003994, OPUNC10G05810, OPUNC06G20080, OPUNC10G02650, OPUNC01G21970, OPUNC10G08050, OPUNC08G21320, EPlOPUG00000000432, OPUNC11G06030, OPUNC06G22340, EPlOPUG00000004282, OPUNC03G29060, EPlOPUG00000001915,
OPUNC11G17810, EPlOPUG00000000761, OPUNC07G14910, OPUNC09G06420, OPUNC05G09880, OPUNC09G17100, OPUNC01G43060, OPUNC01G43690, OPUNC04G06530, OPUNC08G05240, OPUNC01G00790, OPUNC01G43290, EPlOPUG00000002815, OPUNC12G00910, OPUNC01G29080, OPUNC04G12520, OPUNC05G16140, EPlOPUG00000002796, OPUNC05G21400, EPlOPUG00000004822, OPUNC05G15910, EPlOPUG00000003467, OPUNC11G00890, OPUNC05G00070, OPUNC11G03420,
OPUNC11G16390, OPUNC07G16210, OPUNC11G07250, OPUNC11G01500, OPUNC12G12350, OPUNC10G09470, OPUNC03G35310, OPUNC02G00060, OPUNC11G02060, OPUNC10G10670, OPUNC07G04540, OPUNC01G36990, OPUNC09G15110, OPUNC03G36560, OPUNC10G14180, OPUNC06G25500, OPUNC08G05120, OPUNC03G11840, OPUNC04G28540, OPUNC08G08870, OPUNC11G16800, OPUNC01G22250, OPUNC05G12190, OPUNC12G04350, OPUNC11G11180,
OPUNC07G11070, OPUNC07G04400, OPUNC11G05020, OPUNC09G03930, OPUNC07G01850, EPlOPUG00000004281, OPUNC03G24510, EPlOPUG00000004731, OPUNC06G08540, OPUNC02G01170, OPUNC06G23240, OPUNC02G07220, OPUNC02G04930, OPUNC03G18040, OPUNC04G21070, OPUNC11G04300, EPlOPUG00000000813, OPUNC02G03660, OPUNC04G12710, EPlOPUG00000002081, EPlOPUG00000001012, EPlOPUG00000001805, EPlOPUG00000004763, EPlOPUG00000003512, OPUNC05G00780,
OPUNC05G11930, EPlOPUG00000003731, OPUNC01G38200, OPUNC05G08130, OPUNC04G25000, OPUNC01G44020, OPUNC11G08440, OPUNC08G00820, OPUNC05G25130, OPUNC03G03620, OPUNC07G25160, OPUNC08G21880, OPUNC09G14950, OPUNC06G06850, OPUNC04G26520, OPUNC11G15110, EPlOPUG00000003585, OPUNC01G43580, OPUNC06G16020, OPUNC11G19830, OPUNC08G11400, OPUNC08G09080, OPUNC02G35340, EPlOPUG00000001691, OPUNC08G02480,
EPlOPUG00000000811, OPUNC06G04390, OPUNC04G21100, OPUNC03G28650, EPlOPUG00000003317, OPUNC09G03360, EPlOPUG00000003560, OPUNC09G00710, OPUNC06G03310, OPUNC05G12790, OPUNC08G09280, OPUNC10G14680, OPUNC08G22050, EPlOPUG00000003394, OPUNC04G13450, EPlOPUG00000002585, OPUNC09G09010, EPlOPUG00000003918, OPUNC01G37340, OPUNC09G14150, EPlOPUG00000002426, OPUNC12G05590, OPUNC11G08580, OPUNC03G34580, OPUNC06G10900,
EPlOPUG00000004729, OPUNC01G37920, OPUNC01G29130, OPUNC02G09700, OPUNC02G21260, NBP35, OPUNC09G02620, OPUNC07G15310, OPUNC01G36300, OPUNC11G00300, OPUNC01G17690, OPUNC06G10780, OPUNC06G05510, OPUNC07G11710, OPUNC08G21970, OPUNC03G01190, OPUNC09G02100, OPUNC03G06580, OPUNC10G16940, OPUNC02G20280, OPUNC04G12700, OPUNC03G08430, OPUNC11G12890, OPUNC06G18790

Regulon: OPUNC05G23690 targets
